# Cell cycle organisation > organelle division > plastid division > regulatory protein (GC1/SulA)

Organism: Tarenaya hassleriana
Source: MapMan bin assignment (PLAZA 5.0)

Genes assigned to this bin (1):
- THA.LOC104804110

Identifier: 13.6.1.5
Parent bin: Cell cycle organisation > organelle division > plastid division
